FoF1-type ATP synthase in Thiocapsa bogorovii BBS

Genome GCF_021228795.1 (Gammaproteobacteria); 10 of 12 orthologous groups present.

- AtpA, FoF1-type ATP synthase, alpha subunit (COG0056; EC 7.1.2.2): LT988_RS12665 (WP_232410479.1, 513 aa), LT988_RS24945 (WP_232408193.1, 524 aa)
  ATP + H2O + 4 H(+)(in) = ADP + phosphate + 5 H(+)(out)
- AtpD, FoF1-type ATP synthase, beta subunit (COG0055; EC 7.1.2.2): LT988_RS12655 (WP_232410477.1, 460 aa), LT988_RS24985 (WP_232408201.1, 486 aa)
  ATP + H2O + 4 H(+)(in) = ADP + phosphate + 5 H(+)(out)
- AtpG, FoF1-type ATP synthase, gamma subunit (COG0224; EC 7.1.2.2): LT988_RS12660 (WP_232410478.1, 287 aa), LT988_RS24930 (WP_232408190.1, 314 aa)
  ATP + H2O + 4 H(+)(in) = ADP + phosphate + 5 H(+)(out)
- AtpH, FoF1-type ATP synthase, delta subunit (COG0712; EC 7.1.2.2): LT988_RS12670 (WP_007193475.1, 179 aa)
  ATP + H2O + 4 H(+)(in) = ADP + phosphate + 5 H(+)(out)
- AtpC, FoF1-type ATP synthase, epsilon subunit (COG0355; EC 7.1.2.2): LT988_RS12650 (WP_232410476.1, 140 aa), LT988_RS24980 (WP_232408200.1, 129 aa)
  ATP + H2O + 4 H(+)(in) = ADP + phosphate + 5 H(+)(out)
- AtpB, FoF1-type ATP synthase, membrane subunit a (COG0356; EC 7.1.2.2): LT988_RS12685 (WP_232410481.1, 289 aa), LT988_RS24965 (WP_232408197.1, 231 aa)
  ATP + H2O + 4 H(+)(in) = ADP + phosphate + 5 H(+)(out)
- AtpF, FoF1-type ATP synthase, membrane subunit b or b' (COG0711; EC 7.1.2.2): LT988_RS12675 (WP_232410480.1, 156 aa), LT988_RS24955 (WP_232408195.1, 258 aa)
  ATP + H2O + 4 H(+)(in) = ADP + phosphate + 5 H(+)(out)
- AtpE, FoF1-type ATP synthase, membrane subunit c/Archaeal/vacuolar-type H+-ATPase, subunit K (COG0636; EC 7.1.2.2): LT988_RS02300 (WP_232408653.1, 118 aa), LT988_RS02335 (WP_232408659.1, 150 aa), LT988_RS24960 (WP_232408196.1, 93 aa)
  ATP + H2O + 4 H(+)(in) = ADP + phosphate + 5 H(+)(out)
- AtpI, FoF1-type ATP synthase accessory protein AtpI (COG3312; EC 7.1.2.2): LT988_RS12690 (WP_232410482.1, 126 aa)
  ATP + H2O + 4 H(+)(in) = ADP + phosphate + 5 H(+)(out)
- AtpR, Na+-translocating membrane ATPase (N-ATPase) assembly subunit AtpR (COG5757; EC 7.1.2.2): LT988_RS24970 (WP_232408198.1, 110 aa)
  ATP + H2O + 4 H(+)(in) = ADP + phosphate + 5 H(+)(out)
Not found in this genome: AtpZ (COG5336), Atp1 (COG5756)
